Organism: Punica granatum
Source: MapMan bin assignment (PLAZA 5.0)

Hydroxyproline (11):
PGR031G0829 PGR031G2378 PGR031G3350 PGR031G3429 PGR042G1333 PGR044G0362 PGR083G0320 PGR083G2270 PGR119G0484 PGR142G1080 PGR142G3103

Serine/threonine (3):
PGR083G0195, PGR142G1086, PGR142G1192

MapMan bin: Protein modification > glycosylation > O-linked glycosylation
Identifier: 18.1.2
Parent bin: Protein modification > glycosylation
Child terms with annotated genes: Protein modification > glycosylation > O-linked glycosylation > hydroxyproline O-linked glycosylation (11); Protein modification > glycosylation > O-linked glycosylation > serine/threonine O-linked glycosylation (3)
